Capsule polysaccharide biosynthesis in Trichococcus pasteurii

Class: Capsule biogenesis. Proteins placed by automatic annotation (unreviewed entries).

Member: non-specific protein-tyrosine kinase (EC 2.7.10.2). Genes: TPAS_1845 (A0A1W1IGL4)
  L-tyrosyl-[protein] + ATP = O-phospho-L-tyrosyl-[protein] + ADP + H(+) [RHEA:10596]
